NAD(+) biosynthesis in Lachnoanaerobaculum umeaense

Class: Cofactor biosynthesis. Proteins placed by automatic annotation (unreviewed entries).

Sub-pathway: nicotinate D-ribonucleotide from nicotinate
Step 1 of 1: nicotinate phosphoribosyltransferase (EC 6.3.4.21). Genes: D4A81_08405 (A0A385Q1A2)
  5-phospho-alpha-D-ribose 1-diphosphate + nicotinate + ATP + H2O = nicotinate beta-D-ribonucleotide + ADP + phosphate + diphosphate [RHEA:36163]

Sub-pathway: deamido-NAD(+) from nicotinate D-ribonucleotide
Step 1 of 1: nicotinate-nucleotide adenylyltransferase (EC 2.7.7.18). Genes: nadD (D4A81_07075, A0A385Q4G5)
  nicotinate beta-D-ribonucleotide + ATP + H(+) = deamido-NAD(+) + diphosphate [RHEA:22860]

Sub-pathway: NAD(+) from deamido-NAD(+) (L-Gln route)
Step 1 of 1: NAD(+) synthase (glutamine-hydrolyzing) (EC 6.3.5.1). Genes: nadE (D4A81_08650, A0A385Q1B0)
  deamido-NAD(+) + L-glutamine + ATP + H2O = L-glutamate + AMP + diphosphate + NAD(+) + H(+) [RHEA:24384]
